Organism: Schrenkiella parvula
Source: MapMan bin assignment (PLAZA 5.0)

Genes assigned to this bin (3):
- Sp1g11830
- Sp2g15040
- Sp1g22720

MapMan bin: Protein modification > phosphorylation > protein serine/threonine phosphatase superfamily > PPP Fe-Zn-dependent phosphatase families > PP2A-class  phosphatase complexes > scaffold component A
Identifier: 18.4.25.1.2.1
Parent bin: Protein modification > phosphorylation > protein serine/threonine phosphatase superfamily > PPP Fe-Zn-dependent phosphatase families > PP2A-class  phosphatase complexes
